Pathway: Glyoxylate and dicarboxylate metabolism - Curtobacterium pomorum
KEGG pathway cpom00630
Organism: Curtobacterium pomorum (Prokaryotes > Bacteria > Actinomycetota > Curtobacterium)
Derived from the reference map by orthology, which does not show that the pathway is active here.
Only part of this genome's gene assignments is listed here.
Class: Metabolism > Carbohydrate metabolism

Reactions
Glycine => Ammonia. Glycine + Tetrahydrofolate + NAD+ <=> 5,10-Methylenetetrahydrofolate + Ammonia + CO2 + NADH + H+ (R01221, EC 1.4.1.27). Catalysed by dihydrolipoyl dehydrogenase: lpdA (ACGH48_09130); glycine cleavage system T protein (aminomethyltransferase): gcvT (ACGH48_05000).
L-Glutamate => L-Glutamine. ATP + L-Glutamate + Ammonia <=> ADP + Orthophosphate + L-Glutamine (R00253, EC 6.3.1.2). Catalysed by glutamine synthetase: glnA (ACGH48_09080), glnA (ACGH48_09105).
N-Formylderivatives => Formate. 10-Formyltetrahydrofolate + H2O <=> Formate + Tetrahydrofolate (R00944, EC 3.5.1.10). Catalysed by formyltetrahydrofolate deformylase: purU (ACGH48_16920).
